Carnitine biosynthesis in Stomoxys calcitrans

Class: Amine and polyamine biosynthesis. Proteins placed by automatic annotation (unreviewed entries).

Member: trimethyllysine dioxygenase (EC 1.14.11.8). Genes: 106086424 (A0A1I8P1R2), 106086134 (A0A1I8P643), 106086193 (A0A1I8Q9J2)
  N(6),N(6),N(6)-trimethyl-L-lysine + 2-oxoglutarate + O2 = (3S)-3-hydroxy-N(6),N(6),N(6)-trimethyl-L-lysine + succinate + CO2 [RHEA:14181]
Other members. Genes: 106088752 (A0A1I8PS32)
